Transport, extracellular in Prochlorococcus marinus str MIT 9211 MIT9211
Subsystem of EMBL GEMs Prochlorococcus marinus str MIT 9211 MIT9211, a genome-scale metabolic model of Prochlorococcus marinus str MIT 9211 MIT9211. It holds 20 reactions and 4 genes.
The model file names no subsystems; reactions are grouped by the subsystem or pathway that their identifiers have in BiGG, VMH, KEGG or MetaCyc, so a group may be only a fragment of its pathway.

1. Acetaldehyde reversible transport
   Acetaldehyde [extracellular space] <=> Acetaldehyde [cytosol]
   Genes: none (spontaneous)

2. Acetate reversible transport via proton symport
   Acetate [extracellular space] + H+ [extracellular space] <=> Acetate [cytosol] + H+ [cytosol]

3. L alanine reversible transport via proton symport
   L-Alanine [extracellular space] + H+ [extracellular space] <=> L-Alanine [cytosol] + H+ [cytosol]
   Genes: WP_086934870.1

4. Alanine-Sodium symporter
   L-Alanine [extracellular space] + Sodium [extracellular space] => L-Alanine [cytosol] + Sodium [cytosol]
   Genes: WP_086934870.1

5. Benzoate transport (diffusion)
   Benzoate [extracellular space] <=> Benzoate [cytosol]
   Genes: none (spontaneous)

6. Lysine/Cadaverine antiporter
   1,5-Diaminopentane [cytosol] + H+ [extracellular space] + L-Lysine [extracellular space] => H+ [cytosol] + L-Lysine [cytosol] + 1,5-Diaminopentane [extracellular space]

7. Citrate transport via succinate antiport
   Succinate [cytosol] + Citrate [extracellular space] => Citrate [cytosol] + Succinate [extracellular space]

8. CO2 transporter via diffusion
   CO2 [extracellular space] <=> CO2 [cytosol]
   Genes: none (spontaneous)

9. Glycine reversible transport via proton symport
   Glycine [extracellular space] + H+ [extracellular space] <=> Glycine [cytosol] + H+ [cytosol]
   Genes: WP_086934870.1

10. H2O transport via diffusion
   H2O [extracellular space] <=> H2O [cytosol]
   Genes: none (spontaneous)

11. H2St
   Hydrogen sulfide [extracellular space] <=> Hydrogen sulfide [cytosol]
   Genes: none (spontaneous)

12. L lactate reversible transport via proton symport
   H+ [extracellular space] + L-Lactate [extracellular space] <=> H+ [cytosol] + L-Lactate [cytosol]

13. Ammonia reversible transport
   Ammonium [extracellular space] <=> Ammonium [cytosol]
   Genes: none (spontaneous)

14. O2 transport  diffusion
   O2 [extracellular space] <=> O2 [cytosol]
   Genes: none (spontaneous)

15. Pantothenate sodium symporter
   Sodium [extracellular space] + (R)-Pantothenate [extracellular space] <=> Sodium [cytosol] + (R)-Pantothenate [cytosol]
   Genes: WP_012196154.1

16. L proline reversible transport via proton symport
   H+ [extracellular space] + L-Proline [extracellular space] <=> H+ [cytosol] + L-Proline [cytosol]
   Genes: WP_012196154.1

17. Putrescine/ornithine antiporter
   Ornithine [cytosol] + Putrescine [extracellular space] <=> Putrescine [cytosol] + Ornithine [extracellular space]

18. SO4t4 2
   2 Sodium [extracellular space] + Sulfate [extracellular space] => 2 Sodium [cytosol] + Sulfate [cytosol]
   Genes: WP_012194648.1

19. Spermidine transport out via proton antiport
   Spermidine [cytosol] + H+ [extracellular space] => H+ [cytosol] + Spermidine [extracellular space]
   Genes: WP_012196380.1

20. Urea transport via facilitate diffusion
   Urea [extracellular space] <=> Urea [cytosol]

Genes: WP_086934870.1, WP_012196154.1, WP_012194648.1, WP_012196380.1